# Fructose and mannose metabolism - Corynebacterium propinquum
KEGG pathway cprp00051
Organism: Corynebacterium propinquum (Prokaryotes > Bacteria > Actinomycetota > Corynebacterium)
The steps and any description are KEGG's general ones. This genome's genes are matched to them by orthology.
Class: Metabolism > Carbohydrate metabolism

## GDP-Man biosynthesis, Fru-6P => GDP-Man (module M01000, complete in this genome)
1) D-Fructose 6-phosphate <=> D-Mannose 6-phosphate. D-Mannose 6-phosphate <=> D-Fructose 6-phosphate (R00772, EC 5.3.1.8). Catalysed by mannose-6-phosphate isomerase: manA (I6I69_08460).
2) D-Mannose 6-phosphate <=> D-Mannose 1-phosphate (R01818, EC 5.4.2.8). Catalysed by phosphomannomutase: I6I69_08455.
3) D-Mannose 1-phosphate => GDP-mannose. GTP + D-Mannose 1-phosphate <=> Diphosphate + GDP-mannose (R00885, EC 2.7.7.13). Catalysed by mannose-1-phosphate guanylyltransferase: I6I69_08435.

## Further reactions
- D-Fructose 6-phosphate => D-Fructose 1,6-bisphosphate. ATP + D-Fructose 6-phosphate <=> ADP + D-Fructose 1,6-bisphosphate (R00756, EC 2.7.1.11). Catalysed by ATP-dependent phosphofructokinase / diphosphate-dependent phosphofructokinase: I6I69_10185.
- D-Fructose 1,6-bisphosphate => D-Fructose 6-phosphate. D-Fructose 1,6-bisphosphate + H2O <=> D-Fructose 6-phosphate + Orthophosphate (R00762, EC 3.1.3.11). Catalysed by fructose-1,6-bisphosphatase II: glpX (I6I69_09630).
- D-Fructose 6-phosphate <=> D-Fructose 1,6-bisphosphate. Diphosphate + D-Fructose 6-phosphate <=> Orthophosphate + D-Fructose 1,6-bisphosphate (R00764, EC 2.7.1.90). Catalysed by ATP-dependent phosphofructokinase / diphosphate-dependent phosphofructokinase: I6I69_10185.
- D-Fructose 1,6-bisphosphate <=> D-Glyceraldehyde 3-phosphate. D-Fructose 1,6-bisphosphate <=> Glycerone phosphate + D-Glyceraldehyde 3-phosphate (R01068, EC 4.1.2.13). Catalysed by fructose-bisphosphate aldolase, class II: fbaA (I6I69_07145).
- D-Glyceraldehyde 3-phosphate <=> Glycerone phosphate (R01015, EC 5.3.1.1). Catalysed by triosephosphate isomerase (TIM): I6I69_00185.
- D-Fructose 1-phosphate <=> Glycerone phosphate + D-Glyceraldehyde (R02568, EC 4.1.2.13). Catalysed by fructose-bisphosphate aldolase, class II: fbaA.
- D-Allose 6-phosphate <=> D-Allulose 6-phosphate (R09030, EC 5.3.1.6). Catalysed by ribose 5-phosphate isomerase B: I6I69_08165.
- L-Fuconate => 2-Dehydro-3-deoxy-L-fuconate. L-Fuconate <=> 2-Dehydro-3-deoxy-L-fuconate + H2O (R03688, EC 4.2.1.68). Catalysed by L-fuconate dehydratase: I6I69_03095.
- alpha-L-Fucopyranose <=> beta-L-Fucopyranose (R10764, EC 5.1.3.29). Catalysed by L-fucose mutarotase: I6I69_03085.
- beta-L-Fucopyranose => L-Fucono-1,5-lactone. beta-L-Fucopyranose + NADP+ <=> L-Fucono-1,5-lactone + NADPH + H+ (R13105, EC 1.1.1.435). Catalysed by L-fucose dehydrogenase: I6I69_03105.

## Modules complete in this genome
- GDP-Man biosynthesis, Fru-6P => GDP-Man (M01000)
